Lipid IV(A) biosynthesis in Celeribacter baekdonensis B30

Class: Glycolipid biosynthesis. Proteins placed by automatic annotation (unreviewed entries).

Sub-pathway: lipid IV(A) from (3R)-3-hydroxytetradecanoyl-[acyl-carrier-protein] and UDP-N-acetyl-alpha-D-glucosamine
Step 1 of 6: acyl-[acyl-carrier-protein]--UDP-N-acetylglucosamine O-acyltransferase (EC 2.3.1.129). Genes: lpxA (B30_09723, K2JNH2)
  a (3R)-hydroxyacyl-[ACP] + UDP-N-acetyl-alpha-D-glucosamine = a UDP-3-O-[(3R)-3-hydroxyacyl]-N-acetyl-alpha-D-glucosamine + holo-[ACP] [RHEA:67812]
Step 2 of 6: UDP-3-O-acyl-N-acetylglucosamine deacetylase (EC 3.5.1.108). Genes: lpxC (B30_04032, K2JS67)
  a UDP-3-O-[(3R)-3-hydroxyacyl]-N-acetyl-alpha-D-glucosamine + H2O = a UDP-3-O-[(3R)-3-hydroxyacyl]-alpha-D-glucosamine + acetate [RHEA:67816]
Step 6 of 6: tetraacyldisaccharide 4'-kinase (EC 2.7.1.130). Genes: lpxK (B30_03140, K2IW68)
  a lipid A disaccharide + ATP = a lipid IVA + ADP + H(+) [RHEA:67840]
